A KEGG organism pathway
Organism: Marinobacter metalliresistant (Prokaryotes > Bacteria > other Gammaproteobacteria > Marinobacter)
The steps and any description are KEGG's general ones. This genome's genes are matched to them by orthology.

[Genes]
* NLK58_00005: 16S ribosomal RNA [K01977]
* NLK58_16085: 16S ribosomal RNA [K01977]
* NLK58_17560: 16S ribosomal RNA [K01977]
* NLK58_16100: 23S ribosomal RNA [K01980]
* NLK58_17575: 23S ribosomal RNA [K01980]
* rrf (NLK58_00025): (GenBank) 5S ribosomal RNA [K01985]
* rrf (NLK58_16105): (GenBank) 5S ribosomal RNA [K01985]
* rrf (NLK58_17580): (GenBank) 5S ribosomal RNA [K01985]
* rpsA (NLK58_00815): (GenBank) 30S ribosomal protein S1 [K02945]
* rpsB (NLK58_20080): (GenBank) 30S ribosomal protein S2 [K02967]
* rpsC (NLK58_16250): (GenBank) 30S ribosomal protein S3 [K02982]
* rpsD (NLK58_16340): (GenBank) 30S ribosomal protein S4 [K02986]
* rpsE (NLK58_16305): (GenBank) 30S ribosomal protein S5 [K02988]
* rpsF (NLK58_17995): (GenBank) 30S ribosomal protein S6 [K02990]
* rpsG (NLK58_16200): (GenBank) 30S ribosomal protein S7 [K02992]
* rpsH (NLK58_16290): (GenBank) 30S ribosomal protein S8 [K02994]
* rpsI (NLK58_17620): (GenBank) 30S ribosomal protein S9 [K02996]
* rpsJ (NLK58_16215): (GenBank) 30S ribosomal protein S10 [K02946]
* rpsK (NLK58_16335): (GenBank) 30S ribosomal protein S11 [K02948]
* rpsL (NLK58_16195): (GenBank) 30S ribosomal protein S12 [K02950]
* rpsM (NLK58_16330): (GenBank) 30S ribosomal protein S13 [K02952]
* rpsN (NLK58_16285): (GenBank) 30S ribosomal protein S14 [K02954]
* rpsO (NLK58_10165): (GenBank) 30S ribosomal protein S15 [K02956]
* rpsP (NLK58_18355): (GenBank) 30S ribosomal protein S16 [K02959]
* rpsQ (NLK58_16265): (GenBank) 30S ribosomal protein S17 [K02961]
* rpsR (NLK58_18000): (GenBank) 30S ribosomal protein S18 [K02963]
* rpsS (NLK58_16240): (GenBank) 30S ribosomal protein S19 [K02965]
* rpsT (NLK58_17415): (GenBank) 30S ribosomal protein S20 [K02968]
* rpsU (NLK58_15905): (GenBank) 30S ribosomal protein S21 [K02970]
* rplA (NLK58_16170): (GenBank) 50S ribosomal protein L1 [K02863]
* rplB (NLK58_16235): (GenBank) 50S ribosomal protein L2 [K02886]
* rplC (NLK58_16220): (GenBank) 50S ribosomal protein L3 [K02906]
* rplD (NLK58_16225): (GenBank) 50S ribosomal protein L4 [K02926]
* rplE (NLK58_16280): (GenBank) 50S ribosomal protein L5 [K02931]
* rplF (NLK58_16295): (GenBank) 50S ribosomal protein L6 [K02933]
* rplI (NLK58_18010): (GenBank) 50S ribosomal protein L9 [K02939]
* rplJ (NLK58_16175): (GenBank) 50S ribosomal protein L10 [K02864]
* rplK (NLK58_16165): (GenBank) 50S ribosomal protein L11 [K02867]
* rplL (NLK58_16180): (GenBank) 50S ribosomal protein L7/L12 [K02935]
* rplM (NLK58_17615): (GenBank) 50S ribosomal protein L13 [K02871]
* rplN (NLK58_16270): (GenBank) 50S ribosomal protein L14 [K02874]
* rplO (NLK58_16315): (GenBank) 50S ribosomal protein L15 [K02876]
* rplP (NLK58_16255): (GenBank) 50S ribosomal protein L16 [K02878]
* rplQ (NLK58_16350): (GenBank) 50S ribosomal protein L17 [K02879]
* rplR (NLK58_16300): (GenBank) 50S ribosomal protein L18 [K02881]
* rplS (NLK58_18370): (GenBank) 50S ribosomal protein L19 [K02884]
* rplT (NLK58_19700): (GenBank) 50S ribosomal protein L20 [K02887]
* rplU (NLK58_17395): (GenBank) 50S ribosomal protein L21 [K02888]
* rplV (NLK58_16245): (GenBank) 50S ribosomal protein L22 [K02890]
* rplW (NLK58_16230): (GenBank) 50S ribosomal protein L23 [K02892]
* rplX (NLK58_16275): (GenBank) 50S ribosomal protein L24 [K02895]
* NLK58_18095: 50S ribosomal protein L25/general stress protein Ctc [K02897]
* rpmA (NLK58_17400): (GenBank) 50S ribosomal protein L27 [K02899]
* rpmB (NLK58_11215): (GenBank) 50S ribosomal protein L28 [K02902]
* rpmC (NLK58_16260): (GenBank) 50S ribosomal protein L29 [K02904]
* rpmD (NLK58_16310): (GenBank) 50S ribosomal protein L30 [K02907]
* rpmE (NLK58_16775): (GenBank) 50S ribosomal protein L31 [K02909]
* rpmF (NLK58_04835): (GenBank) 50S ribosomal protein L32 [K02911]
* rpmG (NLK58_11220): (GenBank) 50S ribosomal protein L33 [K02913]
* rpmH (NLK58_13090): (GenBank) 50S ribosomal protein L34 [K02914]
* rpmI (NLK58_19695): (GenBank) 50S ribosomal protein L35 [K02916]
* rpmJ (NLK58_16325): (GenBank) 50S ribosomal protein L36 [K02919]

The pathway described above: Ribosome - Marinobacter metalliresistant
KEGG pathway mmee03010
Class: Genetic Information Processing > Translation
